One subsystem of Gut microbiome atlas model msp_0235, a genome-scale metabolic model of unclassified Bacteroides (metagenomic species pangenome msp_0235): 4 reactions.
The model file names no subsystems; reactions are grouped by the subsystem or pathway that their identifiers have in BiGG, VMH, KEGG or MetaCyc, so a group may be only a fragment of its pathway.

1. (S)-3-Hydroxybutanoyl-CoA:NADP+ oxidoreductase, EC 1.1.1.157
   NADPH + H+ + Acetoacetyl-CoA => NADP + (S)-3-Hydroxybutyryl-CoA  (cytosol)

2. 4-Carboxymuconolactone carboxy-lyase, EC 4.1.1.44
   H+ + 4-Carboxymuconolactone <=> CO2 + 3-oxoadipate-enol-lactone  (cytosol)

3. 2-Hydroxy-2-hydropyrone-4,6-dicarboxylate:NAD+ 6-oxidoreductase, EC 1.2.1.45
   NAD + 2-Hydroxy-2-hydropyrone-4,6-dicarboxylate => NADH + H+ + 2-Pyrone-4,6-dicarboxylate  (cytosol)

4. 2-Hydroxy-2-hydropyrone-4,6-dicarboxylate:NADP+ 6-oxidoreductase, EC 1.2.1.45
   NADP + 2-Hydroxy-2-hydropyrone-4,6-dicarboxylate <=> NADPH + H+ + 2-Pyrone-4,6-dicarboxylate  (cytosol)

Subsystem: Benzoate degradation